Phosphatidylglycerol biosynthesis in Brenneria alni

Class: Phospholipid metabolism. Proteins placed by automatic annotation (unreviewed entries).

Sub-pathway: phosphatidylglycerol from CDP-diacylglycerol
Step 1 of 2: CDP-diacylglycerol--glycerol-3-phosphate 1-phosphatidyltransferase (EC 2.7.8.5). Genes: pgsA (BIY29_10420, A0A421DNJ7)
  a CDP-1,2-diacyl-sn-glycerol + sn-glycerol 3-phosphate = a 1,2-diacyl-sn-glycero-3-phospho-(1'-sn-glycero-3'-phosphate) + CMP + H(+) [RHEA:12593]
Step 2 of 2: phosphatidylglycerophosphatase (EC 3.1.3.27). Genes: BIY29_01260 (A0A421DTA6)
  a 1,2-diacyl-sn-glycero-3-phospho-(1'-sn-glycero-3'-phosphate) + H2O = a 1,2-diacyl-sn-glycero-3-phospho-(1'-sn-glycerol) + phosphate [RHEA:33751]
